Organism: Ancylostoma ceylanicum. Proteins placed by automatic annotation (unreviewed entries).

Sub-pathway: dimethylallyl diphosphate from isopentenyl diphosphate
Step 1 of 1: isopentenyl-diphosphate Delta-isomerase (EC 5.3.3.2). Genes: Acey_s0273.g974 (Y032_0273g974, A0A016S8S9), ANCCEY_10725 (A0A0D6LJM5)
  isopentenyl diphosphate = dimethylallyl diphosphate [RHEA:23284]

Pathway: dimethylallyl diphosphate biosynthesis (isoprenoid biosynthesis) in Ancylostoma ceylanicum.
